One subsystem of Gut microbiome atlas model msp_0933, a genome-scale metabolic model of unclassified Blautia (metagenomic species pangenome msp_0933): 37 reactions.
The model file names no subsystems; reactions are grouped by the subsystem or pathway that their identifiers have in BiGG, VMH, KEGG or MetaCyc, so a group may be only a fragment of its pathway.

reaction | equation | compartment | EC | gene rule | PMID
Acetyl-CoA:carbon-dioxide ligase (ADP-forming) | ATP + Acetyl-CoA + H2CO3 ⇌ ADP + Phosphate + H+ + Malonyl-CoA | cytosol | 6.4.1.2 | - | -
malonyl-ACP:[acyl-carrier-protein] transferase | Malonyl-CoA + ACP ⇌ CoA + Malonyl-acyl-carrierprotein- | cytosol | 2.3.1.0, 2.3.1.39, 2.3.1.85, 2.3.1.86 | - | -
Octanoyl-[acyl-carrier protein]:malonyl-[acyl-carrier-protein] | H+ + Octanoyl-ACP + Malonyl-acyl-carrierprotein- → CO2 + 3-oxodecanoyl-acp + ACP | cytosol | 2.3.1.41, 2.3.1.85, 2.3.1.86, 2.3.1.179, 2.3.1.180 | - | -
(3R)-3-Hydroxydecanoyl-[acyl-carrier-protein]:NADP+ oxidoreductase | NADPH + H+ + 3-oxodecanoyl-acp → NADP + (R)-3-Hydroxydecanoyl-[acyl-carrier protein] | cytosol | 1.1.1.100, 2.3.1.85, 2.3.1.86 | - | -
(3R)-3-Hydroxybutanoyl-[acyl-carrier-protein] hydro-lyase | (R)-3-Hydroxydecanoyl-[acyl-carrier protein] ⇌ H2O + (2E)-Decenoyl-[acp] | cytosol | 2.3.1.85, 2.3.1.86, 4.2.1.58, 4.2.1.60, 4.2.1.61 | - | -
Decanoyl-[acyl-carrier protein]:malonyl-CoA | NADH + H+ + (2E)-Decenoyl-[acp] → NAD + Decanoyl-ACP | cytosol | 1.3.1.9, 2.3.1.86 | - | -
Decanoyl-[acyl-carrier protein]:malonyl-[acyl-carrier-protein] | H+ + Decanoyl-ACP + Malonyl-acyl-carrierprotein- → CO2 + 3-oxododecanoyl-acp + ACP | cytosol | 2.3.1.41, 2.3.1.85, 2.3.1.86, 2.3.1.179, 2.3.1.180 | - | -
(3R)-3-Hydroxydodecanoyl-[acyl-carrier-protein]:NADP+ oxidoreductase | NADPH + H+ + 3-oxododecanoyl-acp → NADP + D-3-Hydroxydodecanoyl-[acp] | cytosol | 1.1.1.100, 2.3.1.85, 2.3.1.86 | - | -
(3R)-3-Hydroxybutanoyl-[acyl-carrier-protein] hydro-lyase | D-3-Hydroxydodecanoyl-[acp] ⇌ H2O + (2E)-Dodecenoyl-[acp] | cytosol | 2.3.1.85, 2.3.1.86, 4.2.1.58, 4.2.1.60, 4.2.1.61 | - | -
Dodecanoyl-[acyl-carrier protein]:malonyl-CoA | NADH + H+ + (2E)-Dodecenoyl-[acp] → NAD + Dodecanoyl-ACP | cytosol | 1.3.1.9, 2.3.1.86 | - | -
dodecanoyl-[acyl-carrier-protein]:malonyl-[acyl-carrier-protein] | H+ + Dodecanoyl-ACP + Malonyl-acyl-carrierprotein- → CO2 + 3-oxotetradecanoyl-acp + ACP | cytosol | 2.3.1.41, 2.3.1.85, 2.3.1.86, 2.3.1.179, 2.3.1.180 | - | -
(3R)-3-Hydroxytetradecanoyl-[acyl-carrier-protein]:NADP+ | NADPH + H+ + 3-oxotetradecanoyl-acp → NADP + HMA | cytosol | 1.1.1.100, 2.3.1.85, 2.3.1.86 | - | -
(3R)-3-Hydroxypalmitoyl-[acyl-carrier-protein] hydro-lyase | HMA ⇌ H2O + (2E)-Tetradecenoyl-[acp] | cytosol | 2.3.1.85, 2.3.1.86, 4.2.1.61 | - | -
Tetradecanoyl-[acyl-carrier protein]:malonyl-CoA | NADH + H+ + (2E)-Tetradecenoyl-[acp] → NAD + Myristoyl-ACP | cytosol | 1.3.1.9, 2.3.1.86 | - | -
Tetradecanoyl-[acyl-carrier protein]:malonyl-[acyl-carrier-protein] | H+ + Myristoyl-ACP + Malonyl-acyl-carrierprotein- → CO2 + 3-oxohexadecanoyl-acp + ACP | cytosol | 2.3.1.41, 2.3.1.85, 2.3.1.86, 2.3.1.179, 2.3.1.180 | - | -
(3R)-3-Hydroxypalmitoyl-[acyl-carrier-protein]:NADP+ oxidoreductase | NADPH + H+ + 3-oxohexadecanoyl-acp → NADP + R-3-hydroxypalmitoyl-acyl-carrierprotein- | cytosol | 1.1.1.100, 2.3.1.85, 2.3.1.86 | - | -
(3R)-3-Hydroxypalmitoyl-[acyl-carrier-protein] hydro-lyase | R-3-hydroxypalmitoyl-acyl-carrierprotein- ⇌ H2O + (2E)-Hexadecenoyl-[acp] | cytosol | 2.3.1.85, 2.3.1.86, 4.2.1.61 | - | -
Hexadecanoyl-[acyl-carrier protein]:malonyl-CoA | NADH + H+ + (2E)-Hexadecenoyl-[acp] → NAD + hexadecanoyl-acp | cytosol | 1.3.1.9, 2.3.1.86 | - | -
Dodecanoyl-[acyl-carrier-protein] hydrolase | H2O + Dodecanoyl-ACP → H+ + ddca + ACP | cytosol | 3.1.2.21, 3.1.2.14 | - | -
fatty-acyl-ACP hydrolase | H2O + Decanoyl-ACP → H+ + Decanoate + ACP | cytosol | 3.1.2.14, 3.1.2.- | - | -
butyryl-[acyl-carrier protein]:malonyl-[acyl-carrier-protein] | H+ + Butyryl-ACP + Malonyl-acyl-carrierprotein- → CO2 + 3-Oxohexanoyl-[acp] + ACP | cytosol | 2.3.1.41, 2.3.1.85, 2.3.1.86, 2.3.1.179, 2.3.1.180 | - | -
(3R)-3-Hydroxyhexanoyl-[acyl-carrier-protein]:NADP+ oxidoreductase | NADPH + H+ + 3-Oxohexanoyl-[acp] → NADP + D-3-Hydroxyhexanoyl-[acp] | cytosol | 1.1.1.100, 2.3.1.85, 2.3.1.86 | - | -
(3R)-3-Hydroxybutanoyl-[acyl-carrier-protein] hydro-lyase | D-3-Hydroxyhexanoyl-[acp] ⇌ H2O + (2E)-Hexenoyl-[acp] | cytosol | 2.3.1.85, 2.3.1.86, 4.2.1.58 | - | -
Hexanoyl-[acyl-carrier protein]:malonyl-CoA | NADH + H+ + (2E)-Hexenoyl-[acp] → NAD + Hexanoyl-ACP | cytosol | 1.3.1.9, 2.3.1.86 | - | -
hexanoyl-[acyl-carrier protein]:malonyl-[acyl-carrier-protein] | H+ + Hexanoyl-ACP + Malonyl-acyl-carrierprotein- → CO2 + 3-oxooctanoyl-acp + ACP | cytosol | 2.3.1.41, 2.3.1.85, 2.3.1.86, 2.3.1.179, 2.3.1.180 | - | -
(3R)-3-Hydroxyoctanoyl-[acyl-carrier-protein]:NADP+ oxidoreductase | NADPH + H+ + 3-oxooctanoyl-acp → NADP + (R)-3-Hydroxyoctanoyl-[acyl-carrier protein] | cytosol | 1.1.1.100, 2.3.1.85, 2.3.1.86 | - | -
(3R)-3-Hydroxybutanoyl-[acyl-carrier-protein] hydro-lyase | (R)-3-Hydroxyoctanoyl-[acyl-carrier protein] ⇌ H2O + (2E)-Octenoyl-[acp] | cytosol | 2.3.1.85, 2.3.1.86, 4.2.1.58, 4.2.1.59, 4.2.1.61 | - | -
Octanoyl-[acyl-carrier protein]:malonyl-CoA | NADH + H+ + (2E)-Octenoyl-[acp] → NAD + Octanoyl-ACP | cytosol | 1.3.1.9, 2.3.1.86 | - | -
fatty-acyl-ACP hydrolase | H2O + Octanoyl-ACP → H+ + octanoate + ACP | cytosol | 3.1.2.14, 3.1.2.- | - | -
Acyl-[acyl-carrier-protein]:malonyl-[acyl-carrier-protein] | H+ + Malonyl-acyl-carrierprotein- + Acetyl-ACP → CO2 + Acetoacetyl-ACP + ACP | cytosol | 2.3.1.41, 2.3.1.85, 2.3.1.86, 2.3.1.179, 2.3.1.180 | - | -
(3R)-3-Hydroxybutanoyl-[acyl-carrier protein]:NADP+ oxidoreductase | NADP + (R)-3-Hydroxybutanoyl-[acyl-carrier protein] ⇌ NADPH + H+ + Acetoacetyl-ACP | cytosol | 1.1.1.100, 2.3.1.85, 2.3.1.86 | - | -
Palmitate:CoA ligase (AMP-forming) | ATP + CoA + H+ + Palmitate → PPi + AMP + Palmitoyl-CoA | cytosol | 6.2.1.3 | - | -
(3R)-3-Hydroxybutanoyl-[acyl-carrier-protein] hydro-lyase | (R)-3-Hydroxybutanoyl-[acyl-carrier protein] ⇌ H2O + But-2-enoyl-[acyl-carrier protein] | cytosol | 4.2.1.58 | - | -
Butyryl-[acyl-carrier protein]:malonyl-CoA | NADH + H+ + But-2-enoyl-[acyl-carrier protein] → NAD + Butyryl-ACP | cytosol | 1.3.1.9, 2.3.1.86 | - | -
3oxoacyl-acp reductase (c18:0) | NADPH + H+ + 3-Oxostearoyl-[acp] → NADP + 3-Hydroxystearoyl-[acp] | cytosol | 1.1.1.100 | - | -
3hydroxyacyl-acp dehydratase (c18:0) | H2O + (2E)-Octadecenoyl-[acp] → 3-Hydroxystearoyl-[acp] | cytosol | 4.2.1.- | - | -
rxn07579 | NADH + H+ + (2E)-Octadecenoyl-[acp] → NAD + Stearoyl-[acyl-carrier protein] | cytosol | 1.3.1.- | - | -

Subsystem: Fatty acid biosynthesis